EMBL GEMs Chryseobacterium caeni DSM 17710, a genome-scale metabolic model of Chryseobacterium caeni DSM 17710: subsystems with one or two reactions
The model file names no subsystems; reactions are grouped by the subsystem or pathway that their identifiers have in BiGG, VMH, KEGG or MetaCyc, so a group may be only a fragment of its pathway.

- 2-Oxoglutarate + H+ + Isochorismate => 2-Succinyl-6-hydroxy-2,4-cyclohexadiene-1-carboxylate + CO2 + Pyruvate in the cytosol. 2 succinyl 6 hydroxy 2 4 cyclohexadiene 1 carboxylate synthase (EC 2.2.1.9, 2.5.1.64, 4.1.1.71), encoded by WP_027382936.1.
Subsystem: Ubiquinone and other terpenoid-quinone biosynthesis

- CoA + 3-Oxoadipyl-CoA => Acetyl-CoA + Succinyl-CoA in the cytosol. 3-oxoadipyl-CoA thiolase (EC 2.3.1.174), encoded by WP_027383199.1.
Subsystem: Benzoate degradation

- 4-Aminobutanal + H2O + NADP+ => 4-Aminobutanoate + 2 H+ + NADPH in the cytosol. 4-Aminobutyraldehyde:NAD+ oxidoreductase (EC 1.2.1.3), encoded by WP_027381940.1.
Subsystem: Urea cycle and metabolism of amino groups

- N-Acetyl-D-glucosamine 6-phosphate <=> N-Acetyl-D-glucosamine 1-phosphate in the cytosol. Phosphoacetylglucosamine mutase (EC 5.4.2.3), no gene assigned.
Subsystem: Aminosugars metabolism

- (S)-2-Acetolactate + H+ => CO2 + R Acetoin in the cytosol. Acetolactate decarboxylase (EC 4.1.1.5), no gene assigned.
Subsystem: Carbohydrate Metabolism

- ATP + Deoxycytidine => ADP + DCMP + H+ in the cytosol. Deoxycytidine kinase (EC 2.7.1.145, 2.7.1.213, 2.7.1.74), encoded by WP_027384732.1.
Subsystem: Nucleotides and nucleic acids

- DAMP + DATP <=> 2 DADP in the cytosol. Adenylate kinase (d form), encoded by WP_027384507.1.
- ATP + H+ + Sulfate => Adenosine 5'-phosphosulfate + Diphosphate in the cytosol. Sulfate adenylyltransferase (EC 2.7.7.4), encoded by WP_027384153.1 and WP_027384154.1.
Subsystem: Nucleotides

- 5-amino-1-(5-phospho-D-ribosyl)imidazole + CO2 <=> 5-amino-1-(5-phospho-D-ribosyl)imidazole-4-carboxylate + H+ in the cytosol. Phosphoribosylaminoimidazole carboxylase (EC 4.1.1.21), encoded by WP_027382688.1 and WP_027382690.1.
Subsystem: IMP Biosynthesis

- NAD+ + Dihydrolipoamide => H+ + NADH + Lipoamide in the cytosol. Pyruvate dehydrogenase (dihydrolipoamide dehydrogenase) reversible (EC 1.8.1.4), encoded by WP_027385055.1 or WP_034672041.1.
- 2-Oxoglutarate + H+ + Lipoamide <=> CO2 + S Succinyldihydrolipoamide in the cytosol. Oxoglutarate dehydrogenase (lipoamide) (EC 1.2.4.2), encoded by WP_027383807.1.
Subsystem: TCA cycle

- L-Alanine + H2O + NAD+ => H+ + NADH + Ammonium + Pyruvate in the cytosol. L-alanine dehydrogenase (EC 1.4.1.1), encoded by WP_034671375.1.
Subsystem: Amino Acid Metabolism

- D-Glyceraldehyde + H+ + NADPH => Glycerol + NADP+ in the cytosol. Alcohol dehydrogenase  glycerol  NADP (EC 1.1.1.72), encoded by WP_027382361.1 or WP_027382401.1 or WP_027384176.1.
- D-Glyceraldehyde + H2O + NAD+ => (R)-Glycerate + 2 H+ + NADH in the cytosol. D-Glyceraldehyde dehydrogenase (EC 1.2.1.3), encoded by WP_027381940.1 or WP_034672022.1.
Subsystem: Glycerolipid metabolism

- Formaldehyde + H2O + NAD+ => Formate + 2 H+ + NADH in the cytosol. Aldehyde dehydrogenase  formaldehyde  NAD (EC 1.2.1.46), encoded by WP_027384120.1.
Subsystem: Redox Metabolism

- Allantoin [extracellular space] + H+ [extracellular space] <=> Allantoin [cytosol] + H+ [cytosol]. Allantoin transport in via proton symport, no gene assigned.
- ATP + Deoxyadenosine => ADP + DAMP + H+ in the cytosol. Deoxyadenosine kinase (EC 2.7.1.76), encoded by WP_027384732.1.
Subsystem: Purine metabolism

- 199 H2O + Amylose (n=300 repeat units, alpha-1,4-glc) => 100 D-Glucose + 100 Maltose in the extracellular space. Amylose hydrolysis by alpha-1,4-amylase, encoded by WP_027385006.1.
Subsystem: Starch metabolism

- Chorismate + Ammonium => Anthranilate + H+ + H2O + Pyruvate in the cytosol. Anthranilate synthase 2 (EC 4.1.3.27), encoded by WP_027382242.1 and WP_084403391.1.
Subsystem: Phenylalanine, tyrosine and tryptophan biosynthesis

- L-Arabinose + H+ + NADPH <=> NADP+ + L Arabinitol in the cytosol. Arabinose reductase (EC 1.1.1.2, 1.1.1.21), encoded by WP_027382401.1.
- 3 H2O + Alpha L Arabinan => 3 L-Arabinose in the extracellular space. Alpha N arabinofuranosidase, encoded by WP_027382358.1.
Subsystem: Carbohydrates and related molecules

- 2 S-Adenosyl-L-methionine + Coproporphyrinogen III + 2 NADPH + 2 Ferredoxin (oxidized form 4:2) => 2 CO2 + 2 5'-Deoxyadenosine + 2 H+ + 2 L-Methionine + 2 NADP+ + Protoporphyrinogen IX + 2 Ferredoxin (reduced form 4:2) in the cytosol. Oxygen Independent coproporphyrinogen-III oxidase, encoded by WP_084403464.1.
- D-4'-Phosphopantothenate + CTP + L-Cysteine => N-((R)-4-Phosphopantothenoyl)-L-cysteine + CDP + H+ + Phosphate in the cytosol. Phosphopantothenate-cysteine ligase (EC 6.3.2.5), encoded by WP_027383061.1.
Subsystem: Vitamins and Cofactor Biosynthesis

- 2 H2O + Cyanophycin (multi-Larginyl-poli [L--aspartic acid]) polimer (n+2) => L-Arginine + L-Aspartate + Cyanophycin (multi-Larginyl-poli [L--aspartic acid]) polimer (n) in the cytosol. Cyanophycinase, encoded by WP_034671977.1.
- L-Arginine + L-Aspartate + 2 ATP + Cyanophycin (multi-Larginyl-poli [L--aspartic acid]) polimer (n) => 2 ADP + 2 H+ + 2 Phosphate + Cyanophycin (multi-Larginyl-poli [L--aspartic acid]) polimer (n+2) in the cytosol. Cyanophycin sinthetase, encoded by WP_027384444.1.
Subsystem: cyanophycin metabolism

- 4 H+ [cytosol] + 0.5 O2 [cytosol] + Menaquinol 7 [cytosol] => H2O [cytosol] + 4 H+ [extracellular space] + Menaquinone 7 [cytosol]. Menauinol oxidase  72 protons, no gene assigned.
- H+ + NADH + Menaquinone 7 => NAD+ + Menaquinol 7 in the cytosol. NADH dehydrogenase  Menaquinone 7  no proton, encoded by WP_027381956.1.
Subsystem: Membrane bioenergetics

- D-Alanine + H2O + O2 => Hydrogen peroxide + Ammonium + Pyruvate in the cytosol. D amino acid oxidase (EC 1.4.3.3), encoded by WP_027383331.1.
- L-Alanine + Reduced glutathione => Cys-Gly + 5 L Glutamyl L alanine in the cytosol. G glutamyltransferase (EC 2.3.2.2), encoded by WP_027384862.1.
Subsystem: Other Amino Acid Metabolism

- Dihydroneopterin => Glycolaldehyde + 2 Amino 4 hydroxy 6 hydroxymethyl 7 8 dihydropteridine in the cytosol. Dihydroneopterin aldolase, no gene assigned.
Subsystem: Folate biosynthesis

- CoA + 2 H2O + 1,2-Dihydroxy-1,2-dihydrophenylacetyl-CoA => (3S)-3-Hydroxyadipyl-CoA + Acetyl-CoA + H+ + H2 in the cytosol. 1,2-Dihydroxy-1,2-dihydrophenylacetyl-CoA Hydratase/Isomerase/Ketothiolase complex, encoded by WP_027383199.1 and WP_027384768.1 and WP_034671530.1.
Subsystem: Phenylacetyl-CoA pathway

- Farnesyl diphosphate + 7 Isopentenyl diphosphate => 7 Diphosphate + All trans Decaprenyl diphosphate in the cytosol. Decaprenyl synthase (EC 2.5.1.91), encoded by WP_027383399.1.
- Isopentenyl diphosphate + All trans Decaprenyl diphosphate => Diphosphate + Undecaprenyl diphosphate in the cytosol. Undecaprenyl-diphosphate synthase, encoded by WP_027383399.1.
Subsystem: Polyprenyl Metabolism

- 2 Fe3+ [extracellular space] + Ubiquinol [cytosol] => 2 Fe2+ [extracellular space] + 2 H+ [extracellular space] + Ubiquinone [cytosol]. Quinon:iron(III) oxidoreductase, no gene assigned.
- 3 H+ [cytosol] + NADH [cytosol] + Ubiquinone [cytosol] => NAD+ [cytosol] + 2 H+ [extracellular space] + Ubiquinol [cytosol]. NADH dehydrogenase, encoded by WP_027384475.1.
Subsystem: Energy Metabolism

- Acetoacetate + Succinyl-CoA => Acetoacetyl-CoA + Succinate in the cytosol. 3-oxoacid CoA-transferase (Succinyl-CoA: acetoacetate) (EC 2.8.3.5), encoded by WP_027382571.1 or WP_027382574.1 or (WP_027382571.1 and WP_027382574.1).
- Menaquinone 8 [cytosol] + Succinate [cytosol] + 2 H+ [periplasm] => Fumarate [cytosol] + 2 H+ [cytosol] + Menaquinol 8 [cytosol]. Fumarate reductase / succinate dehydrogenase (irreversible) (periplasmic, membrane potential dissipating), encoded by WP_027383609.1 and WP_027383610.1 and WP_027383611.1.
Subsystem: Central Metabolism

- 5,6,7,8-Tetrahydrofolate + S Aminomethyldihydrolipoylprotein => 5,10-Methylenetetrahydrofolate + Ammonium + Dihydrolipolprotein in the cytosol. Glycine cleavage complex (EC 2.1.2.10), encoded by WP_027382510.1 or (WP_027382510.1 and WP_027384224.1).
Subsystem: One carbon pool by folate

- 5 L Glutamyl L alanine => L-Alanine + 5-Oxoproline in the cytosol. GGLUCT2, no gene assigned.
Subsystem: Membrane Metabolism

- 3 H2O + Beta-1,3/1,4-glucan (Barley, n=4, Glc beta1->3,4 Glc) => 4 D-Glucose in the cytosol. Glucan hydrolysis by beta-1,4- and beta-1,3 glucosidase, encoded by WP_027382360.1 or WP_027383985.1 or WP_034671269.1.
- 5 H2O + Beta-1,3/1,4-glucan (Barley, n=6, Glc beta1->3,4 Glc) => 6 D-Glucose in the cytosol. Glucan hydrolysis by beta-1,4- and beta-1,3 glucosidase, encoded by WP_027382360.1 or WP_027383985.1 or WP_034671269.1.
Subsystem: Glucan Metabolism

- 1124 H2O + Glycogen (n=1500 repeat units) (glc alpha 1,4/6 glc) => 750 D-Glucose + 375 Maltose in the extracellular space. Glycogen hydrolysis by samylases, encoded by WP_027385006.1.
Subsystem: Glycogen Metabolism

- (R)-S-Lactoylglutathione <=> Reduced glutathione + Methylglyoxal in the cytosol. Glyoxalase I; Ni-dependent (EC 4.4.1.5), encoded by WP_027382015.1.
Subsystem: Calvin cycle/Pentose phosphate pathway

- 2 Reduced glutathione + Hydrogen peroxide => Oxidized glutathione + 2 H2O in the cytosol. Glutathione peridoxase (EC 1.11.1.9), encoded by WP_027382509.1.
- ATP + 2 H2O + 5-Oxoproline => ADP + L-Glutamate + H+ + Phosphate in the cytosol. 5-Oxoproline amidohydrolase (ATP-hydrolysing) (ir) (EC 3.5.2.9), no gene assigned.
Subsystem: Glutathione metabolism

- Hydroxymethylglutaryl CoA => Acetoacetate + Acetyl-CoA in the cytosol. Hydroxymethylglutaryl-CoA lyase (EC 4.1.3.4), encoded by WP_027383090.1.
Subsystem: Terpenoid backbone biosynthesis

- Acetyl-CoA + 20 H+ + 7 Malonyl-CoA + 14 NADPH => 7 CO2 + 8 CoA + 6 H2O + Hexadecanoate (n-C16:0) + 14 NADP+ in the cytosol. B-ketoacyl synthetase (palmitate, n-C16:0) (EC 2.3.1.85), encoded by WP_027384083.1 and WP_027384565.1.
Subsystem: Fatty acid elongation

- H2O + Laminaribiose => 2 D-Glucose in the cytosol. Laminaribiase, encoded by WP_027382360.1 or WP_027383985.1.
- 14 H2O + Laminarin (n=30 repeat units, beta -1,3 glc) => 15 Laminaribiose in the extracellular space. Laminarinase (extracellular), encoded by WP_034671269.1.
Subsystem: Laminarine Metabolism

- CoA + NAD+ + Propanal <=> H+ + NADH + Propanoyl-CoA in the cytosol. Methylmalonate-semialdehyde dehydrogenase (propanol) (EC 1.2.1.87), no gene assigned.
Subsystem: 1 2 Propanediol Catabolism

- H+ + Nicotinate + 5-Phospho-alpha-D-ribose 1-diphosphate => Nicotinate D-ribonucleotide + Diphosphate in the cytosol. NAPRTase (EC 2.4.2.11), encoded by WP_027383702.1.
Subsystem: Nicotinate and nicotinamide metabolism

- Nitrite [cytosol] => Nitrite [extracellular space]. Nitrite transport, extracellular, no gene assigned.
Subsystem: Channel-type facilitator

- H+ + Ammonia <=> Ammonium in the cytosol. Ammomnium proton dissociation, spontaneous (no gene).
Subsystem: Other

- ATP + H2O => ADP + H+ + Phosphate in the cytosol. Nucleoside-triphosphatase (ATP) (EC 3.6.4.9), encoded by WP_027383753.1 or WP_027383800.1 or WP_034671499.1.
- ATP + H2O => ADP + H+ + Phosphate in the cytosol. ATP maintenance requirement (EC 3.6.1.15, 3.6.1.3, 3.6.1.5), spontaneous (no gene).
Subsystem: Biomass and maintenance functions

- Nitrate + Reduced thioredoxin => H2O + Nitrite + Oxidized thioredoxin in the cytosol. NTRARz, encoded by WP_027381817.1.
Subsystem: Nitrite metabolism

- DTDP-L-rhamnose + Undecaprenyl diphospho N-acetyl-glucosamine => DTDP + H+ + Rhamanosyl-N-acetylglucosamyl-undecaprenyl diphosphate in the cytosol. Rhamnosyltransferase (LPS O16 antigen biosynthesis), encoded by WP_027384721.1.
Subsystem: Arabinogalactan biosynthesis

- H+ + Oxalate => CO2 + Formate in the cytosol. Oxalate decarboxylase (EC 4.1.1.2), encoded by WP_027382315.1.
Subsystem: Photorespiration/Glyoxylate Degredation

- Phenylacetic acid [extracellular space] <=> Phenylacetic acid [periplasm]. Phenylacetic acid transport via outer membrane porin, encoded by WP_027384085.1.
Subsystem: Aromatic Acid Breakdown

- H+ + Pyruvate + Lipoamide => CO2 + S-Acetyldihydrolipoamide in the cytosol. Pyruvate dehydrogenase (lipoamide) (EC 1.2.4.1), encoded by WP_027382185.1 or WP_034672041.1.
- CoA + S-Acetyldihydrolipoamide <=> Acetyl-CoA + Dihydrolipoamide in the cytosol. Pyruvate dehydrogenase (dihydrolipoamide) reversible (EC 2.3.1.12), no gene assigned.
Subsystem: Gluconeogenesis

- H2 + O2 + Phenylacetyl-CoA => 1,2-Dihydroxy-1,2-dihydrophenylacetyl-CoA in the cytosol. Phenylacetyl-CoA oxygenase/reductase, encoded by (WP_027382221.1 and WP_027383195.1 and WP_027383196.1 and WP_027383197.1 and WP_034671529.1) or (WP_027383195.1 and WP_027383196.1 and WP_027383197.1 and WP_027384314.1 and WP_034671529.1).
Subsystem: Phenylalanine metabolism

- H2O + Phosphatidylethanolamine (dihexadecanoyl, n-C16:0) => 2-Acyl-sn-glycero-3-phosphoethanolamine (n-C16:0) + H+ + Hexadecanoate (n-C16:0) in the cytosol. PLIPA1E160 (EC 3.1.1.32), no gene assigned.
- H2O + Phosphatidylethanolamine (dioctadecanoyl, n-C18:0) => 2-Acyl-sn-glycero-3-phosphoethanolamine (n-C18:0) + H+ + Octadecanoate (n-C18:0) in the cytosol. PLIPA1E180 (EC 3.1.1.32), no gene assigned.
Subsystem: Fatty Acid Metabolism

- ATP + Diphosphate => ADP + Inorganic triphosphate in the cytosol. Polyphosphate kinase, encoded by WP_027383754.1 or WP_027384113.1.
- ATP + Phosphate => ADP + Diphosphate in the cytosol. Polyphosphate kinase, encoded by WP_027383754.1 or WP_027384113.1.
Subsystem: Respiration

- O2 + Pyridoxine => Hydrogen peroxide + Pyridoxal in the cytosol. Pyridoxine oxidase (EC 1.4.3.5), encoded by WP_027384808.1 or WP_027384882.1.
Subsystem: Vitamin B6 metabolism

- 2 Hydrogen peroxide + Pyridoxamine => 2 H2O + Ammonium + 0.5 O2 + Pyridoxal in the cytosol. Pyridoxal oxidase (EC 1.4.3.5), encoded by WP_027384808.1.
Subsystem: Pyridoxine Metabolism

- H2O + Raffinose => D-Fructose + Melibiose in the periplasm. Raffinose hydrolase (EC 3.2.1.26), no gene assigned.
Subsystem: Alternate Carbon source

- H+ [extracellular space] + D-Sorbitol [extracellular space] => H+ [cytosol] + D-Sorbitol [cytosol]. D sorbitol transport in via proton symport, encoded by WP_027382347.1.
Subsystem: Secondary transporters

- DTDP-L-rhamnose + NADP+ <=> DTDP-4-dehydro-6-deoxy-L-mannose + H+ + NADPH in the cytosol. DTDP-4-dehydrorhamnose reductase (EC 1.1.1.133), encoded by WP_027383395.1.
Subsystem: Lipopolysaccharide biosynthesis

- Hydrogen peroxide + Reduced thioredoxin => 2 H2O + Oxidized thioredoxin in the cytosol. Hydrogen peroxide reductase (thioredoxin) (EC 1.11.1.16), encoded by (WP_027381818.1 and WP_027382317.1) or (WP_027383109.1 and WP_027384703.1).
Subsystem: Cofactor and Prosthetic Group Metabolism

- H2O + Thiamin => 4-Amino-5-hydroxymethyl-2-methylpyrimidine + 4-Methyl-5-(2-hydroxyethyl)-thiazole + H+ in the cytosol. Thiaminase (EC 3.5.99.2), encoded by WP_027383877.1.
Subsystem: Thiamine metabolism

- H2O + UDP-N-acetyl-D-glucosamine => N-Acetyl-D-mannosamine + H+ + UDP in the cytosol. UDP-N-acetyl-D-glucosamine 2-epimerase (Hydrolysis) (EC 5.1.3.7), encoded by WP_027382749.1.
Subsystem: Aminosugar metabolism